Pathway: Lysine degradation - Streptomyces nigra
KEGG pathway snz00310
Organism: Streptomyces nigra (Prokaryotes > Bacteria > Actinomycetota > Streptomyces)
Derived from the reference map by orthology, which does not show that the pathway is active here.
Class: Metabolism > Amino acid metabolism

Lysine degradation, bacteria, L-lysine => glutarate => succinate/acetyl-CoA (module M00957, partly present):
Step 1: L-Lysine => 5-Aminopentanamide. L-Lysine + Oxygen <=> 5-Aminopentanamide + CO2 + H2O (R00449, EC 1.13.12.2). Catalysed by lysine 2-monooxygenase: DC008_05320.
Step 2: 5-Aminopentanamide => 5-Aminopentanoate. 5-Aminopentanamide + H2O <=> 5-Aminopentanoate + Ammonia (R02273, EC 3.5.1.30). Catalysed by 5-aminopentanamidase: DC008_05325.
Step 3: 5-Aminopentanoate <=> 5-Oxopentanoate. 5-Aminopentanoate + 2-Oxoglutarate <=> 5-Oxopentanoate + L-Glutamate (R02274, EC 2.6.1.48). Catalysed by 4-aminobutyrate aminotransferase / (S)-3-amino-2-methylpropionate transaminase / 5-aminovalerate transaminase: gabT (DC008_25485).
Step 4: 5-Oxopentanoate <=> Glutarate. 5-Oxopentanoate + NAD+ + H2O <=> Glutarate + NADH + H+ (R02401, EC 1.2.1.20). Catalysed by succinate-semialdehyde dehydrogenase / glutarate-semialdehyde dehydrogenase: gabD2 (DC008_21220), DC008_04240.
Step 5: Glutarate + 2-Oxoglutarate => (S)-2-Hydroxyglutarate + Succinate. Reaction R12216. No gene is listed for this step.
Step 6: (S)-2-Hydroxyglutarate => 2-Oxoglutarate. (S)-2-Hydroxyglutarate + Quinone <=> 2-Oxoglutarate + Hydroquinone (R12217, EC 1.1.5.13). Catalysed by (S)-2-hydroxyglutarate dehydrogenase: DC008_16290.
Step 7: From the product of step 4: Glutarate => Glutaryl-CoA. Reaction R13035. No gene is listed for this step.
Step 8: Glutaryl-CoA => Crotonoyl-CoA. Glutaryl-CoA + Electron-transferring flavoprotein <=> Crotonoyl-CoA + Reduced electron-transferring flavoprotein + CO2 (R02488, EC 1.3.8.6). Catalysed by glutaryl-CoA dehydrogenase: DC008_06875.
Step 9: Crotonoyl-CoA => (S)-3-Hydroxybutanoyl-CoA. (S)-3-Hydroxybutanoyl-CoA <=> Crotonoyl-CoA + H2O (R03026, EC 4.2.1.17). Catalysed by enoyl-CoA hydratase: DC008_24485; 3-hydroxyacyl-CoA dehydrogenase / enoyl-CoA hydratase / 3-hydroxybutyryl-CoA epimerase: DC008_29515.
Step 10: (S)-3-Hydroxybutanoyl-CoA <=> Acetoacetyl-CoA. (S)-3-Hydroxybutanoyl-CoA + NAD+ <=> Acetoacetyl-CoA + NADH + H+ (R01975, EC 1.1.1.35). Catalysed by 3-hydroxyacyl-CoA dehydrogenase / enoyl-CoA hydratase / 3-hydroxybutyryl-CoA epimerase: DC008_29515.
Step 11: Acetoacetyl-CoA => Acetyl-CoA. 2 Acetyl-CoA <=> CoA + Acetoacetyl-CoA (R00238, EC 2.3.1.16, 2.3.1.9). Catalysed by acetyl-CoA C-acetyltransferase: DC008_20105, DC008_24135, DC008_09960, DC008_13925, DC008_08460, DC008_02715, DC008_29510.

Further reactions:
* Enzyme N6-(dihydrolipoyl)lysine => Enzyme N6-(lipoyl)lysine. Enzyme N6-(dihydrolipoyl)lysine + NAD+ <=> Enzyme N6-(lipoyl)lysine + NADH + H+ (R07618, EC 1.8.1.4). Catalysed by dihydrolipoyl dehydrogenase: lpdA (DC008_09290), lpdA (DC008_03425).
* L-Lysine => N6-(L-1,3-Dicarboxypropyl)-L-lysine. N6-(L-1,3-Dicarboxypropyl)-L-lysine + NAD+ + H2O <=> L-Lysine + 2-Oxoglutarate + NADH + H+ (R00715, EC 1.5.1.7). Catalysed by saccharopine dehydrogenase (NAD+, L-lysine forming): DC008_29075.
* 4-Trimethylammoniobutanal => 4-Trimethylammoniobutanoate. 4-Trimethylammoniobutanal + NAD+ + H2O <=> 4-Trimethylammoniobutanoate + NADH + H+ (R03283, EC 1.2.1.3). Catalysed by aldehyde dehydrogenase (NAD+): DC008_19310, DC008_21915, DC008_06630, DC008_09910.

Compounds on the reference map, across all species:
Acetyl-CoA; 2-Oxoglutarate; Glycine; Succinate; L-Lysine; Thiamin diphosphate; Butanoyl-CoA; Acetoacetate; 2-Oxoadipate; Acetoacetyl-CoA; L-Pipecolate; 5-Aminopentanoate; N6-(L-1,3-Dicarboxypropyl)-L-lysine; (S)-2,3,4,5-Tetrahydropyridine-2-carboxylate; Carnitine; Glutarate; Glutaryl-CoA; D-Lysine; Crotonoyl-CoA; L-2-Aminoadipate; 5-Aminopentanamide; (R)-2-Hydroxyglutarate; (3S)-3,6-Diaminohexanoate; (S)-3-Hydroxybutanoyl-CoA; 4-Trimethylammoniobutanal; 4-Trimethylammoniobutanoate; (3S,5S)-3,5-Diaminohexanoate; Procollagen 5-hydroxy-L-lysine; (3S)-3-Hydroxy-N6,N6,N6-trimethyl-L-lysine; Cadaverine; Protein lysine; N6-Acetyl-L-lysine; 5-Acetamidopentanoate; (S)-2-Hydroxyglutarate; 6-Amino-2-oxohexanoate; 5-Oxopentanoate; 5-Phosphooxy-L-lysine; (S)-5-Amino-3-oxohexanoic acid; N6,N6,N6-Trimethyl-L-lysine; D-Lysopine; L-2-Aminoadipate 6-semialdehyde; Delta1-Piperideine-2-carboxylate; 5-(D-Galactosyloxy)-L-lysine-procollagen; (2R,5S)-2,5-Diaminohexanoate; L-3-Aminobutyryl-CoA; Protein N6-methyl-L-lysine; Protein N6,N6-dimethyl-L-lysine; Protein N6,N6,N6-trimethyl-L-lysine; 6-Acetamido-2-oxohexanoate; 2-Amino-5-oxohexanoate; [Dihydrolipoyllysine-residue succinyltransferase] S-glutaryldihydrolipoyllysine; 5-Aminopentanal; Enzyme N6-(lipoyl)lysine; Enzyme N6-(dihydrolipoyl)lysine; L-Hydroxylysine; 4-Carboxy-1-hydroxybutyryl-ThPP

Related pathways:
* Citrate cycle (TCA cycle); Lysine biosynthesis; Penicillin and cephalosporin biosynthesis; Biotin metabolism
